Terpenoid backbone biosynthesis in Oceanobacillus picturae strain S1
Subsystem of AGORA2 Oceanobacillus picturae strain S1, a genome-scale metabolic model of Oceanobacillus picturae strain S1, version 2.01. It holds 9 reactions and 6 genes.
Reactions are grouped by the subsystem they have in other AGORA2 strains.

reaction | equation | compartment | EC | gene rule | PMID
GGT: geranylgeranyltransferase | 2 2-trans,6-trans,10-trans-geranylgeranyl diphosphate(3-) <=> Prephytoene diphosphate + Diphosphate | cytoplasm | 2.5.1.32 | g.242144.CDS.1966 | -
PPHTDK: geranylgeranyltransferase | Prephytoene diphosphate <=> Phytoene + Diphosphate | cytoplasm | 2.5.1.32 | g.242144.CDS.1966 | -
PPHTDT: geranylgeranyltransferase | Prephytoene diphosphate <=> 15-cis-Phytoene + Diphosphate | cytoplasm | 2.5.1.32 | g.242144.CDS.1966 | -
GGTT: geranylgeranyltranstransferase | 2-trans,6-trans,10-trans-geranylgeranyl diphosphate(3-) + Isopentenyl diphosphate => all-trans-Pentaprenyl diphosphate + Diphosphate | cytoplasm | 2.5.1.81 | g.242144.CDS.832 or g.242144.CDS.818 or g.242144.CDS.845 | -
PPTT: trans-pentaprenyltranstransferase | Isopentenyl diphosphate + all-trans-Pentaprenyl diphosphate => all-trans-Hexaprenyl diphosphate + Diphosphate | cytoplasm | 2.5.1.90 | g.242144.CDS.832 or g.242144.CDS.818 or g.242144.CDS.845 | -
HEXTT: trans-hexaprenyltranstransferase | all-trans-Hexaprenyl diphosphate + Isopentenyl diphosphate => all-trans-Heptaprenyl diphosphate + Diphosphate | cytoplasm | 2.5.1.30 | g.242144.CDS.832 or (g.242144.CDS.845 and g.242144.CDS.818) | -
HETT: all-trans-Heptaprenyltransferase | all-trans-Heptaprenyl diphosphate + Isopentenyl diphosphate => all-trans-Octaprenyl diphosphate + Diphosphate | cytoplasm | 2.5.1.90 | g.242144.CDS.832 | -
MEPCT: 2-C-methyl-D-erythritol 4-phosphate cytidylyltransferase | 2-C-methyl-D-erythritol 4-phosphate + CTP + H+ => 4-(cytidine 5-diphospho)-2-C-methyl-D-erythritol + Diphosphate | cytoplasm | 2.7.7.60 | g.242144.CDS.3290 | -
CDPMEK: 4-(cytidine 5-diphospho)-2-C-methyl-D-erythritol kinase | 4-(cytidine 5-diphospho)-2-C-methyl-D-erythritol + ATP => 2-phospho-4-(cytidine 5-diphospho)-2-C-methyl-D-erythritol + ADP + H+ | cytoplasm | 2.7.1.148 | g.242144.CDS.3409 | -